External stimuli response > carbon dioxide > sensing and signalling > signal transducer kinase (HT1)
Secale cereale, MapMan bin assignment (PLAZA 5.0)

Identifier: 26.2.1.2
Parent bin: External stimuli response > carbon dioxide > sensing and signalling

Genes assigned to this bin (2):
- GWHGASIY031653
- GWHGASIY040316
